Pathway: Carbapenem biosynthesis - Collimonas pratensis
KEGG pathway cpra00332
Organism: Collimonas pratensis (Prokaryotes > Bacteria > Betaproteobacteria > Collimonas)
Projected from a reference pathway through KEGG orthologs, so not all of it need apply to this organism.
Class: Metabolism > Biosynthesis of other secondary metabolites

Carbapenems are broad-spectrum beta-lactam antibiotics, which are often considered as the antibiotics of last resort. A naturally occurring carbapenem, thienamycin, was first discovered in Streptomyces cattleya. This diagram shows how a simple carbapenem, carbapenem-3-carboxylate, is synthesized from malonyl-CoA and pyrroline-5-carboxylate. For structurally complex carbapenems, such as thienamycin, olivanic acid, epi-thienamycin and carbapenems of the OA-6129 group, uncertainty remains about the mechanism and timing for the inversion of the C-5 carbapenam bridgehead, the desaturation of the C-2/C-3 bond and the attachment of the C-2 and C-6 side chains.

## Reactions
* L-Glutamate => L-Glutamyl 5-phosphate. ATP + L-Glutamate <=> ADP + L-Glutamyl 5-phosphate (R00239, EC 2.7.2.11). Catalysed by glutamate 5-kinase: proB (CPter91_4858).
* L-Glutamyl 5-phosphate => L-Glutamate 5-semialdehyde. L-Glutamate 5-semialdehyde + Orthophosphate + NADP+ <=> L-Glutamyl 5-phosphate + NADPH + H+ (R03313, EC 1.2.1.41). Catalysed by glutamate-5-semialdehyde dehydrogenase: proA (CPter91_4825).
